7,8-dihydroneopterin triphosphate biosynthesis in Pedobacter nyackensis

Class: Cofactor biosynthesis. Proteins placed by automatic annotation (unreviewed entries).

Sub-pathway: 7,8-dihydroneopterin triphosphate from GTP
Step 1 of 1: GTP cyclohydrolase I (EC 3.5.4.16). Genes: folE (SAMN04488101_11015, A0A1W2E6M0)
  GTP + H2O = 7,8-dihydroneopterin 3'-triphosphate + formate + H(+) [RHEA:17473]
